One subsystem of EMBL GEMs Cucumibacter marinus DSM 18995, a genome-scale metabolic model of Cucumibacter marinus DSM 18995: 3 reactions and 2 genes.
The model file names no subsystems; reactions are grouped by the subsystem or pathway that their identifiers have in BiGG, VMH, KEGG or MetaCyc, so a group may be only a fragment of its pathway.

- CTP + H+ + H2O -> Ammonium + UTP in the cytosol. DCTP deaminase (EC 3.5.4.13), encoded by WP_029041112.1.
- Cytidine + ITP -> CMP + H+ + IDP in the cytosol. ITP:cytidine 5'-phosphotransferase (EC 2.7.1.48), encoded by WP_051332697.1.
- ITP + Uridine -> H+ + IDP + UMP in the cytosol. Uridine kinase (ITP:Uridine) (EC 2.7.1.48), encoded by WP_051332697.1.

Genes: WP_029041112.1, WP_051332697.1

Subsystem: Pyrimidine metabolism